Mucin type O-glycan biosynthesis - Drosophila serrata
KEGG pathway dsr00512
Organism: Drosophila serrata (Eukaryotes > Animals > Insects > Diptera)
Genes are placed on KEGG's reference pathway by orthology. The organism may not use every step.
Class: Metabolism > Glycan biosynthesis and metabolism

O-glycans are a class of glycans that modify serine or threonine residues of proteins. Biosynthesis of O-glycans starts from the transfer of N-acetylgalactosamine (GalNAc) to serine or threonine. The first GalNAc may be extended with sugars including galactose, N-acetylglucosamine, fucose, or sialic acid, but not mannose, glucose, or xylose. Depending on the sugars added, there are four common O-glycan core structures, cores 1 through 4, and an additional four, cores 5 though 8. Mucins are highly O-glycosylated glycoproteins ubiquitous in mucous secretions on cell surfaces and in body fluids. Mucin O-glycans can be branched, and many sugars or groups of sugars are antigenic. Important modifications of mucin O-glycans include O-acetylation of sialic acid and O-sulfation of galactose and N-acetylglucosamine.

Reactions
[Protein]-L-serine + UDP-N-acetyl-D-galactosamine => Tn antigen. UDP-N-acetyl-D-galactosamine + [Protein]-L-serine <=> UDP + Tn antigen (R05907, EC 2.4.1.41). Catalysed by polypeptide N-acetylgalactosaminyltransferase: Pgant1 (110176888), 110176928, 110177045, Pgant8 (110179996), Pgant7 (110182631), Pgant9 (110183245), 110183703, Pgant2 (110183797), 110184630, Pgant5 (110184862), Pgant6 (110185338), Pgant35A (110185611), Pgant3 (110189564).
Tn antigen => Thomsen-Friedenreich antigen. UDP-D-galactose + Tn antigen <=> UDP + Thomsen-Friedenreich antigen (R05908, EC 2.4.1.122). Catalysed by glycoprotein-N-acetylgalactosamine 3-beta-galactosyltransferase: 110178622, 110178623, 110179859, 110179972, 110179976, C1GalTA (110181415), tgy (110181922), 110185925, 110185989, 110186078.
